# Pathways of neurodegeneration - multiple diseases - Bos taurus (cow) (part 1 of 2)
KEGG pathway bta05022
Organism: Bos taurus (cow) (Eukaryotes > Animals > Mammals > Artiodactyla)
Projected from a reference pathway through KEGG orthologs, so not all of it need apply to this organism.
Class: Human Diseases > Neurodegenerative disease

Neurodegeneration is generally defined as progressive, irreversible loss of neurons, which may affect either the peripheral or central nervous system (CNS). Neurodegenerative diseases (NDs) include highly debilitating illnesses, such as Alzheimer (AD), Parkinson disease (PD), amyotrophic lateral sclerosis, Huntington disease, spinocerebellar ataxias, and prion diseases (PrD). The hallmark event, which is thought to be at the root of these diseases, is the progressive accumulation of misfolded protein aggregates. Major basic processes include abnormal protein dynamics due to deficiency of the ubiquitin-proteosome-autophagy system, oxidative stress and free radical formation, endoplasmic reticulum stress, mitochondrial dysfunction and (secondary) disruptions of axonal transport.

[Interactions and regulation (reference wiring, genes placed by orthology)]
- Protein binds UBA52 group (UBA52, RPS27A, UBB, UBC, 784843 [RP-L40e], 132344841 [RP-S27Ae]).
- PRNP inhibits the complex of PSMA6 group (PSMA6, PSMA2, PSMA4, PSMA7, PSMA8, PSMA5, PSMA1, PSMA3, PSMB6, PSMB7, PSMB3, PSMB2, PSMB5, PSMB1, PSMB4) + PSMC2 group (PSMC2, PSMC1, PSMC4, PSMC6, PSMC3, PSMC5, PSMD2, PSMD1, PSMD3, PSMD9, PSMD12, PSMD11, PSMD6, PSMD7, PSMD13, PSMD4, PSMD14, PSMD8, ADRM1, SEM1, 781254 [PSMC6], 101907965 [SHFM1]).
- SOD1 inhibits the complex of PSMA6 group + PSMC2 group.
- SNCA inhibits the complex of PSMA6 group + PSMC2 group.
- Amyloid beta protein 40/Amyloid beta protein 42 inhibits the complex of PSMA6 group + PSMC2 group.
- HTT inhibits the complex of PSMA6 group + PSMC2 group.
- TARDBP indirectly activates PSMA6 group.
- Amyloid beta protein 40/Amyloid beta protein 42 activates CHRM1/CHRM3/CHRM5 and GRIN1 group (GRIN1, GRIN2A, GRIN2B, GRIN2C, GRIN2D).
- Amyloid beta protein 40/Amyloid beta protein 42 indirectly activates GRM5.
- CHRM1/CHRM3/CHRM5 activates GNAQ.
- GNAQ activates PLCB4 group (PLCB4, PLCB1, PLCB2, PLCB3, PLCG1).
- PLCB4 group activates Diacylglycerol and D-myo-Inositol 1,4,5-trisphosphate.
- Diacylglycerol activates PRKCA/PRKCB/PRKCG.
- PRKCA/PRKCB/PRKCG inhibits TRPC3.
- D-myo-Inositol 1,4,5-trisphosphate activates ITPR1/ITPR2/ITPR3.
- GRM5 activates GNAQ.
- Acetylcholine activates CHRM1/CHRM3/CHRM5.
- SPTBN2 inhibits GRM1 by phosphorylation.
- GRM1 activates GNAQ.
- UBE2L3/UBE2L6 binds UBA52 group.
- PRNP indirectly activates GRIN1 group.
- PSEN1/PSEN2 activates ITPR1/ITPR2/ITPR3 and RYR1/RYR2/RYR3.
- VAPB inhibits ATF6.
- ATF6 induces expression of DDIT3, HSPA5 and XBP1.
- UBA1/UBA7 binds UBA52 group.
- L-Glutamate activates GRM5, GRIN1 group and GRIA1 group (GRIA1, GRIA2, GRIA3, GRIA4).
- PDYN activates GRIN1 group.
- HTT has lost its interaction with DLG4.
- DLG4 activates GRIN1 group.
- PRKN activates PLCB4 group.
- HTT activates ITPR1/ITPR2/ITPR3.
- ATXN2 group (ATXN2, ATXN2L, ATXN3, 512323 [ATXN3]) activates ITPR1/ITPR2/ITPR3.
- Calcium cation activates CALM2 group (CALM2, CALM, CALM3, CALML5, CALML4, CALM1, CALML6, 104973792 [CALM]).
- CALM2 group activates PPP3CA group (PPP3CA, PPP3CC, PPP3CB, PPP3R1, PPP3R2).
- PPP3CA group activates BAD by dephosphorylation.
- BAD indirectly activates CYCS group (CYCS, CYCT, 100847304 [CYC], 100847700 [CYC], 112447733 [CYC]).
- CYCS group activates CASP9.
- CASP9 activates CASP3.
- SOD1 inhibits HSPA5.
- HSPA5 inhibits ATF6, ERN1 and EIF2AK3.
- ERN1 activates XBP1 and TRAF2.
- TRAF2 activates MAP3K5.
- MAP3K5 activates MAP2K7.
- MAP2K7 activates MAPK9/MAPK10/MAPK8 by phosphorylation.
- XBP1 induces expression of DDIT3.
- EIF2AK3 activates EIF2S1.
- EIF2S1 activates ATF4.
- ATF4 induces expression of DDIT3.
- SNCA inhibits HSPA5.
- Amyloid beta protein 40/Amyloid beta protein 42 activates CACNA1B group (CACNA1B, CACNA1C, CACNA1D, CACNA1F, CACNA1S), CHRNA7 and FAS.
- FAS activates FADD.
- FADD activates CASP8.
- CASP8 activates BID.
- BID activates BAX and BAK1.
- PRNP inhibits CACNA1B group.
- HTT inhibits STX1A.
- STX1A inhibits CACNA1B group.
- PRNP inhibits HSPA5.
- HTT activates MAP3K10.
- MAP3K10 activates MAP2K7 by phosphorylation.
- Rotenone inhibits ND1 group (ND1, ND2, ND3, ND4, ND4L, ND5, ND6, NDUFV1, NDUFV2, NDUFV3, NDUFA1, NDUFA2, NDUFA3, COXFA4, COXFA4L2, NDUFA5, NDUFA6, NDUFA7, NDUFA8, NDUFA9, NDUFA10, NDUFAB1, NDUFA11, NDUFA12, NDUFA13, NDUFB1, NDUFB2, NDUFB3, NDUFB4, NDUFB5, NDUFB6, NDUFB7, NDUFB8, NDUFB9, NDUFB10, NDUFB11, NDUFS1, NDUFS2, NDUFS3, NDUFS4, NDUFS5, NDUFS6, NDUFS7, NDUFS8, NDUFC1, NDUFC2, 101904690 [NDUFA1], 101906363 [NDUFA3], 132346262 [NDUFA5], 101906178 [NDUFA12], 101907294 [NDUFB3]).
- FASLG activates FAS.
- 1-Methyl-4-phenylpyridinium inhibits ND1 group.
- PINK1 inhibits ND1 group.
- SNCA inhibits ND1 group.
- TARDBP inhibits ND1 group.
- LRRK2 indirectly activates CYCS group.
- HTT has lost its interaction with the complex of HIP1 + IFT57 + CASP8.
- The complex of HIP1 + IFT57 + CASP8 activates CASP3.
- Maneb inhibits UQCRFS1 group (UQCRFS1, CYTB, CYC1, UQCRC1, UQCRC2, UQCRH, UQCRB, UQCRQ, UQCR10, UQCR11, 100297222 [QCR7]).
- SOD1 inhibits VDAC1 and TOMM40L/TOMM40.
- SOD1 indirectly activates Superoxide/Hydrogen peroxide.
- Amyloid beta protein 40/Amyloid beta protein 42 inhibits COX3 group (COX3, COX1, COX2, COX4I1, COX4I2, COX5A, COX5B, COX6A1, COX6A2, COX6B1, COX6B2, COX6C, COX7A2, COX7A1, COX7A2L, COX7B, COX7B2, COX7C, COX8A, COX8B, 101902002 [COX6A], 132342342 [COX6C], 132344161 [COX6C], 132345058 [COX6C], 782486 [COX6C], 132343845 [COX7A], 132343906 [COX7A], 132346172 [COX7A], 101902937 [COX7C], 101903567 [COX7C], 101905997 [COX7C], 101906743 [COX7C], 112447079 [COX7C], 783202 [COX8]).
- HTT inhibits SDHA group (SDHA, SDHB, SDHC, SDHD) and UQCRFS1 group.
- BCL2 inhibits VDAC1.
- HTRA2 inhibits CYCS group.
- TRAP1 inhibits CYCS group.
- APAF1 activates CASP9.
- PINK1 has lost its interaction with PRKN.
- PRKN has lost its interaction with MFN1/MFN2.
- Amyloid beta protein 40/Amyloid beta protein 42 activates PPID.
- Amyloid beta protein 40/Amyloid beta protein 42 inhibits HSD17B10.
- HSD17B10 activates VDAC1 group (VDAC1, SLC25A4, SLC25A5, SLC25A6, SLC25A31, PPIF, VDAC2, VDAC3, 132344463 [SLC25A4S], 787122 [SLC25A4S]).
- VDAC1 group indirectly activates CYCS group.
- PPID activates VDAC1 group.
- PARK7 has lost its interaction with BCL2L1.
- BCL2L1 has lost its interaction with BAX.
- BAX indirectly activates CYCS group.
- PRKN has lost its interaction with BAX.
- TNF activates TNFRSF1A/TNFRSF1B.
- TNFRSF1A/TNFRSF1B activates DAXX.
- DAXX activates MAP3K5.
- MAP3K5 activates MAP2K3 and MAP2K6 by phosphorylation.
- MAP2K3 activates MAPK12 group (MAPK12, MAPK14, MAPK13, MAPK11) by phosphorylation.
- MAP2K6 activates MAPK12 group by phosphorylation.
- OPTN has lost its interaction with MAP1LC3B/MAP1LC3C/MAP1LC3A.
- NEFL inhibits KIF5A group (KIF5A, KIF5B, KIF5C, KLC1, KLC3, KLC2, KLC4).
- The complex of TBK1 + TANK activates SMCR8 by phosphorylation.
- The complex of TBK1 + TANK has lost its interaction with SQSTM1.
- SQSTM1 has lost its interaction with MAP1LC3B/MAP1LC3C/MAP1LC3A.
- RAB1A has lost its interaction with C9orf72.
- C9orf72 has lost its interaction with the complex of ULK1/ULK2 + ATG13 + ATG101.
- The complex of ULK1/ULK2 + ATG13 + ATG101 activates the complex of BECN2/BECN1 + PIK3R4 by phosphorylation.
- AMBRA1 activates BECN2/BECN1 by phosphorylation.
- HTT inhibits BECN2/BECN1.
- ATXN3/512323 [ATXN3] has lost its interaction with BECN2/BECN1.
- ALS2 has lost its interaction with RAB5A.
- ALS2 binds RAC1.
- PSEN1 activates GSK3B.
- GSK3B inhibits KIF5A group by phosphorylation.
- NEFM inhibits KIF5A group.
- NEFH inhibits KIF5A group.
- MTOR inhibits ULK1/ULK2.
- ATG101 activates RB1CC1 by phosphorylation.
- The complex of BECN2/BECN1 + PIK3R4 + NRBF2 + PIK3C3 + ATG14 activates 1-Phosphatidyl-1D-myo-inositol 3-phosphate.
- 1-Phosphatidyl-1D-myo-inositol 3-phosphate activates WIPI2/WIPI1 and ZFYVE1.
- ATG2B/ATG2A binds WIPI2/WIPI1.
- Calcium cation activates PPP3CA group and CAPN1/CAPN2.
- CAPN1/CAPN2 activates CDK5R1.
- PPP3CA group activates GSK3B.
- GSK3B activates MAPT by phosphorylation.
- MAPT inhibits TUBA1A group (TUBA1A, TUBA1C, TUBA3E, TUBA1D, TUBA1B, TUBA8, TUBA4A, 100141266 [TUBA], 100295712 [TUBA], 112443216 [TUBA], 782966 [TUBA]) and TUBB2A group (TUBB2A, TUBB2B, TUBB6, TUBB4B, TUBB4A, TUBB1, TUBB, TUBB3, 533307 [TUBB]).
- CALM2 group activates CAMK2G group (CAMK2G, CAMK2B, CAMK2A, CAMK2D).
- CAMK2G group activates MAPT by phosphorylation.
- CDK5R1 activates MAPT by phosphorylation.
- PRNP activates GSK3B and CSNK2A1/CSNK2A2/CSNK2B.
- CSNK2A1/CSNK2A2/CSNK2B inhibits KIF5A group by phosphorylation.
- HTT activates MAPK9/MAPK10/MAPK8.
- MAPK9/MAPK10/MAPK8 inhibits KIF5A group by phosphorylation.
- FZD1 group (FZD1, FZD7, FZD2, FZD3, FZD4, FZD5, FZD8, FZD6, FZD10, FZD9) activates DVL1/DVL3/DVL2.
- DVL1/DVL3/DVL2 inhibits GSK3B.
- GSK3B inhibits CTNNB1 by phosphorylation.
- CDK5 activates MAPT by phosphorylation.
- SOD1 inhibits DNAH5 group (DNAH5, DNAH12, DNAH10, DNAH11, DNAH6, DNAH14, DNAH7, DNAH8, DNAH1, DNAH3, DNAH17, DNAH2, DNAH9, DNALI1, DNAI1, DNAI2, DNAL1, DNAL4).
- Amyloid beta protein 40/Amyloid beta protein 42 activates AGER.
- Amyloid beta protein 40/Amyloid beta protein 42 indirectly activates DKK1/DKK4/DKK2.
- DKK1/DKK4/DKK2 inhibits WNT1 group (WNT1, WNT2B, WNT2, WNT3A, WNT3, WNT4, WNT5B, WNT5A, WNT6, WNT7B, WNT7A, WNT8B, WNT8A, WNT9A, WNT9B, WNT10A, WNT10B, WNT11, WNT16).
- WNT1 group activates the complex of LRP5/LRP6 + FZD1 group.
- AGER activates HRAS group (HRAS, KRAS, NRAS, 100847184 [HRAS]) and NOX1/CYBB/NOX4.
- NOX1/CYBB/NOX4 activates Superoxide.
- Superoxide activates RELA/NFKB1.
- RELA/NFKB1 induces expression of NOS2, PTGS2, TNF, IL6, IL1A/IL1B and CSF1.
- HRAS group activates ARAF/BRAF/RAF1.
- ARAF/BRAF/RAF1 activates MAP2K1/MAP2K2/101905399 [MAP2K1] by phosphorylation.
- MAP2K1/MAP2K2/101905399 [MAP2K1] activates MAPK1/MAPK3 by phosphorylation.
- [Protein]-N(epsilon)-(carboxymethyl)lysine/[Protein]-N(epsilon)-(carboxyethyl)lysine/[Protein]-pyrraline activates AGER.

[Genes]
- WNT2B (445420): protein Wnt-2b [K00182]
- WNT2 (493729): protein Wnt-2 precursor [K00182]
- SDHA (281480): succinate dehydrogenase [ubiquinone] flavoprotein subunit, mitochondrial precursor [K00234; EC 1.3.5.1]
- SDHB (286840): succinate dehydrogenase [ubiquinone] iron-sulfur subunit, mitochondrial precursor [K00235; EC 1.3.5.1]
- SDHC (327696): succinate dehydrogenase cytochrome b560 subunit, mitochondrial precursor [K00236]
- SDHD (281481): succinate dehydrogenase [ubiquinone] cytochrome b small subunit, mitochondrial precursor [K00237]
- WNT3A (522467): protein Wnt-3a [K00312]
- WNT3 (540753): proto-oncogene Wnt-3 precursor [K00312]
- WNT4 (789600): protein Wnt-4 isoform X1 [K00408]
- UQCRFS1 (287020): cytochrome b-c1 complex subunit Rieske, mitochondrial precursor [K00411; EC 7.1.1.8]
- CYTB (3283889): cytochrome b [K00412]
- CYC1 (512500): cytochrome c1, heme protein, mitochondrial [K00413]
- UQCRC1 (282393): cytochrome b-c1 complex subunit 1, mitochondrial precursor [K00414]
- UQCRC2 (282394): cytochrome b-c1 complex subunit 2, mitochondrial [K00415]
- UQCRH (613899): cytochrome b-c1 complex subunit 6, mitochondrial [K00416]
- 100297222: ubiquinol-cytochrome c reductase subunit 7 [K00417]
- UQCRB (616871): cytochrome b-c1 complex subunit 7 [K00417]
- UQCRQ (286885): cytochrome b-c1 complex subunit 8 [K00418]
- UQCR10 (616109): cytochrome b-c1 complex subunit 9 [K00419]
- UQCR11 (281570): cytochrome b-c1 complex subunit 10 [K00420]
- GPX5 (112441537): LOW QUALITY PROTEIN: epididymal secretory glutathione peroxidase-like [K00432; EC 1.11.1.9]
- GPX1 (281209): glutathione peroxidase 1 [K00432; EC 1.11.1.9]
- GPX3 (281210): glutathione peroxidase 3 precursor [K00432; EC 1.11.1.9]
- GPX8 (511575): probable glutathione peroxidase 8 [K00432; EC 1.11.1.9]
- GPX6 (519280): glutathione peroxidase 6 precursor [K00432; EC 1.11.1.9]
- GPX7 (523311): glutathione peroxidase 7 precursor [K00432; EC 1.11.1.9]
- GPX5 (525988): epididymal secretory glutathione peroxidase precursor [K00432; EC 1.11.1.9]
- GPX2 (533088): glutathione peroxidase 2 [K00432; EC 1.11.1.9]
- WNT5B (508008): protein Wnt-5b precursor [K00444]
- WNT5A (530005): protein Wnt-5a [K00444]
- WNT6 (505075): protein Wnt-6 precursor [K00445]
- WNT7B (100337066): protein Wnt-7b isoform X1 [K00572]
- WNT7A (533782): protein Wnt-7a [K00572]
- WNT8B (538720): protein Wnt-8b [K00714]
- WNT8A (540199): protein Wnt-8a [K00714]
- PIK3C3 (534815): phosphatidylinositol 3-kinase catalytic subunit type 3 [K00914; EC 2.7.1.137]
- WNT9A (511308): protein Wnt-9a [K01064]
- WNT9B (541243): protein Wnt-9b [K01064]
- PLCG1 (281987): 1-phosphatidylinositol 4,5-bisphosphate phosphodiesterase gamma-1 [K01116; EC 3.1.4.11]
- WNT10A (537330): protein Wnt-10a precursor [K01357]
- WNT10B (539337): protein Wnt-10b [K01357]
- CAPN1 (281661): calpain-1 catalytic subunit [K01367; EC 3.4.22.52]
- WNT11 (613288): protein Wnt-11 [K01384]
- WNT16 (538627): protein Wnt-16 precursor [K01558]
- APAF1 (537782): apoptotic protease-activating factor 1 [K02084]
- APC2 (526572): adenomatous polyposis coli protein 2 isoform X1 [K02085]
- APC (533233): adenomatous polyposis coli protein [K02085]
- CDK5 (281066): cyclin-dependent kinase 5 [K02090; EC 2.7.11.22]
- CTNNB1 (539003): catenin beta-1 [K02105]
- ATP8 (3283881): ATP synthase F0 subunit 8 [K02125]
- ATP6 (3283882): ATP synthase F0 subunit 6 [K02126]
- ATP5PB (282701): ATP synthase F(0) complex subunit B1, mitochondrial precursor [K02127]
- 788745: F-type H+-transporting ATPase subunit b [K02127]
- 101906916: F-type H+-transporting ATPase subunit c [K02128]
- ATP5MC2 (337887): ATP synthase F(0) complex subunit C2, mitochondrial precursor [K02128]
- ATP5MC1 (338053): ATP synthase F(0) complex subunit C1, mitochondrial precursor [K02128]
- ATP5MC3 (540176): ATP synthase F(0) complex subunit C3, mitochondrial precursor [K02128]
- ATP5PF (282690): ATP synthase-coupling factor 6, mitochondrial precursor [K02131]
- ATP5F1A (282578): ATP synthase subunit alpha, mitochondrial precursor [K02132]
- 512953: F-type H+-transporting ATPase subunit alpha [K02132]
- ATP5F1B (327675): ATP synthase subunit beta, mitochondrial precursor [K02133; EC 7.1.2.2]
- ATP5F1D (338081): ATP synthase subunit delta, mitochondrial precursor [K02134]
- 132343467: F-type H+-transporting ATPase subunit epsilon [K02135]
- 132345003: F-type H+-transporting ATPase subunit epsilon [K02135]
- ATP5F1E (617230): ATP synthase subunit epsilon, mitochondrial [K02135]
- ATP synthase subunit epsilon (782270): K02135 F-type H+-transporting ATPase subunit epsilon [K02135]
- ATP5F1C (327668): ATP synthase subunit gamma, mitochondrial precursor [K02136]
- ATP synthase subunit gamma (783991): K02136 F-type H+-transporting ATPase subunit gamma [K02136]
- ATP5PO (281640): ATP synthase subunit O, mitochondrial precursor [K02137]
- ATP5PD (282710): ATP synthase subunit d, mitochondrial [K02138]
- AXIN1 (504357): axin-1 [K02157]
- BAD (615013): bcl2-associated agonist of cell death [K02158]
- BAX (280730): apoptosis regulator BAX [K02159]
- BCL2 (281020): apoptosis regulator Bcl-2 [K02161]
- DKK1 (504445): dickkopf-related protein 1 [K02165]
- DKK4 (509338): dickkopf-related protein 4 [K02165]
- DKK2 (541161): dickkopf-related protein 2 precursor [K02165]
- CALM2 (100297344): calmodulin-2 [K02183]
- 104973792: uncharacterized protein LOC104973792 [K02183]
- CALM (326597): calmodulin [K02183]
- CALM3 (520277): calmodulin-3 [K02183]
- CALML5 (520404): calmodulin-like protein 5 [K02183]
- CALML4 (539277): calmodulin-like protein 4 [K02183]
- CALM1 (617095): calmodulin-1 [K02183]
- CALML6 (617412): LOW QUALITY PROTEIN: calmodulin-like protein 6 [K02183]
- CASP3 (408016): caspase-3 [K02187; EC 3.4.22.56]
- FZD2 (538507): frizzled-2 [K02235]
- COX1 (3283879): cytochrome c oxidase subunit I [K02256; EC 7.1.1.9]
- COX2 (3283880): cytochrome c oxidase subunit II [K02261]
- COX3 (3283883): cytochrome c oxidase subunit III [K02262]
- COX4I1 (281090): cytochrome c oxidase subunit 4 isoform 1, mitochondrial precursor [K02263]
- COX4I2 (618339): cytochrome c oxidase subunit 4 isoform 2, mitochondrial [K02263]
- COX5A (444878): cytochrome c oxidase subunit 5A, mitochondrial precursor [K02264]
- COX5B (287012): cytochrome c oxidase subunit 5B, mitochondrial precursor [K02265]
- 101902002: cytochrome c oxidase subunit 6a [K02266]
- COX6A1 (282199): cytochrome c oxidase subunit 6A1, mitochondrial precursor [K02266]
- COX6A2 (282200): cytochrome c oxidase subunit 6A2, mitochondrial precursor [K02266]
- COX6B1 (100270792): cytochrome c oxidase subunit 6B1 [K02267]
- COX6B2 (503554): cytochrome c oxidase subunit 6B2 [K02267]
- 132342342: cytochrome c oxidase subunit 6c [K02268]
- 132344161: cytochrome c oxidase subunit 6c [K02268]
- 132345058: cytochrome c oxidase subunit 6c [K02268]
- COX6C (614700): cytochrome c oxidase subunit 6C [K02268]
- 782486: cytochrome c oxidase subunit 6c [K02268]
- 132343845: cytochrome c oxidase subunit 7a [K02270]
- 132343906: cytochrome c oxidase subunit 7a [K02270]
- 132346172: cytochrome c oxidase subunit 7a [K02270]
- COX7A2 (327688): cytochrome c oxidase subunit 7A2, mitochondrial precursor [K02270]
- COX7A1 (338086): cytochrome c oxidase subunit 7A1, mitochondrial precursor [K02270]
- COX7A2L (540225): cytochrome c oxidase subunit 7A-related protein, mitochondrial precursor [K02270]
- COX7B (100300550): cytochrome c oxidase subunit 7B, mitochondrial precursor [K02271]
- COX7B2 (767916): cytochrome c oxidase subunit 7B2, mitochondrial [K02271]
- 101902937: cytochrome c oxidase subunit 7c [K02272]
- 101903567: cytochrome c oxidase subunit 7c [K02272]
- 101905997: cytochrome c oxidase subunit 7c [K02272]
- 101906743: cytochrome c oxidase subunit 7c [K02272]
- 112447079: cytochrome c oxidase subunit 7c [K02272]
- COX7C (327718): cytochrome c oxidase subunit 7C, mitochondrial [K02272]
- COX8A (281091): cytochrome c oxidase subunit 8A, mitochondrial precursor [K02273]
- COX8B (615757): cytochrome c oxidase subunit 8B, mitochondrial precursor [K02273]
- 783202: cytochrome c oxidase subunit 8 [K02273]
- DAXX (504336): death domain-associated protein 6 [K02308]
- FZD3 (445419): frizzled-3 precursor [K02329]
- DVL1 (523325): segment polarity protein dishevelled homolog DVL-1 [K02353]
- DVL3 (539203): segment polarity protein dishevelled homolog DVL-3 isoform X2 [K02353]
- DVL2 (614312): segment polarity protein dishevelled homolog DVL-2 [K02353]
- FZD4 (445416): frizzled-4 precursor [K02354]
- FADD (493720): FAS-associated death domain protein [K02373]
- FZD5 (538536): frizzled-5 [K02375]
- FZD8 (616913): frizzled-8 [K02375]
- FZD6 (445418): frizzled-6 [K02376]
- FZD1 (445417): frizzled-1 [K02432]
- FZD7 (524255): frizzled-7 precursor [K02432]
- NFKB1 (616115): nuclear factor NF-kappa-B p105 subunit [K02580]
- PRKCA (282001): protein kinase C alpha type [K02677; EC 2.7.11.13]
- PSMA1 (515503): proteasome subunit alpha type-1 [K02725; EC 3.4.25.1]
- PSMA2 (539141): proteasome subunit alpha type-2 [K02726; EC 3.4.25.1]
- PSMA3 (505176): proteasome subunit alpha type-3 [K02727; EC 3.4.25.1]
- PSMA4 (510423): proteasome subunit alpha type-4 [K02728; EC 3.4.25.1]
- PSMA5 (510155): proteasome subunit alpha type-5 [K02729; EC 3.4.25.1]
- PSMA6 (507213): proteasome subunit alpha type-6 [K02730; EC 3.4.25.1]
- PSMA7 (505050): proteasome subunit alpha type-7 [K02731; EC 3.4.25.1]
- PSMA8 (614703): proteasome subunit alpha-type 8 [K02731; EC 3.4.25.1]
- PSMB1 (514237): proteasome subunit beta type-1 [K02732; EC 3.4.25.1]
- PSMB2 (516919): proteasome subunit beta type-2 [K02734; EC 3.4.25.1]
- PSMB3 (533874): proteasome subunit beta type-3 [K02735; EC 3.4.25.1]
- PSMB4 (506203): proteasome subunit beta type-4 [K02736; EC 3.4.25.1]
- PSMB5 (534640): proteasome subunit beta type-5 [K02737; EC 3.4.25.1]
- PSMB6 (510069): proteasome subunit beta type-6 [K02738; EC 3.4.25.1]
- PSMB7 (511207): proteasome subunit beta type-7 [K02739; EC 3.4.25.1]
- HRAS (100298939): GTPase HRas isoform 1 [K02833]
- 100847184: GTPase HRas-like [K02833]
- FZD10 (515323): frizzled-10 precursor [K02842]
- FZD9 (521364): LOW QUALITY PROTEIN: frizzled-9 [K02842]
- UBA52 (615199): ubiquitin-ribosomal protein eL40 fusion protein [K02927]
- 784843: ubiquitin-like isoform X1 [K02927]
- 132344841: ubiquitin-ribosomal protein eS31 fusion protein-like [K02977]
- RPS27A (286839): ubiquitin-ribosomal protein eS31 fusion protein [K02977]
- PSMD2 (539784): 26S proteasome non-ATPase regulatory subunit 2 [K03028]
- PSMD4 (282016): 26S proteasome non-ATPase regulatory subunit 4 [K03029]
- PSMD14 (535683): 26S proteasome non-ATPase regulatory subunit 14 [K03030]
- PSMD8 (512891): 26S proteasome non-ATPase regulatory subunit 8 [K03031]
- PSMD1 (511803): 26S proteasome non-ATPase regulatory subunit 1 [K03032]
- PSMD3 (504937): 26S proteasome non-ATPase regulatory subunit 3 [K03033]
- PSMD12 (538204): 26S proteasome non-ATPase regulatory subunit 12 [K03035]
- PSMD11 (513461): 26S proteasome non-ATPase regulatory subunit 11 [K03036]
- PSMD6 (538625): 26S proteasome non-ATPase regulatory subunit 6 [K03037]
- PSMD7 (512456): 26S proteasome non-ATPase regulatory subunit 7 [K03038]
- PSMD13 (513525): 26S proteasome non-ATPase regulatory subunit 13 [K03039]
- PSMC2 (530186): 26S proteasome regulatory subunit 7 [K03061]
- PSMC1 (506238): 26S proteasome regulatory subunit 4 [K03062]
- PSMC4 (510029): 26S proteasome regulatory subunit 6B [K03063]
- PSMC6 (518637): 26S proteasome regulatory subunit 10B [K03064]
- 781254: LOW QUALITY PROTEIN: 26S proteasome regulatory subunit 10B-like [K03064]
- PSMC3 (508448): 26S proteasome regulatory subunit 6A [K03065]
- PSMC5 (282015): 26S proteasome regulatory subunit 8 [K03066]
- LRP5 (534450): low-density lipoprotein receptor-related protein 5 isoform X1 [K03068]
- LRP6 (536328): low-density lipoprotein receptor-related protein 6 isoform X2 [K03068]
- FRAT1 (505664): proto-oncogene FRAT1 [K03069]
- GSK3B (790875): glycogen synthase kinase-3 beta [K03083; EC 2.7.11.26]
- FRAT2 (539144): GSK-3-binding protein FRAT2 [K03096]
- CSNK2A1 (282419): casein kinase II subunit alpha [K03097; EC 2.7.11.1]
- CSNK2A2 (282420): casein kinase II subunit alpha' [K03097; EC 2.7.11.1]
- CSNK2B (539235): casein kinase II subunit beta [K03115]
- TNF (280943): tumor necrosis factor [K03156]
- TNFRSF1A (282527): tumor necrosis factor receptor superfamily member 1A precursor [K03158]
- TRAF2 (512355): TNF receptor-associated factor 2 [K03173; EC 2.3.2.27]
- UBA1 (282869): ubiquitin-like modifier-activating enzyme 1 [K03178; EC 6.2.1.45]
- WNT1 (540662): proto-oncogene Wnt-1 precursor [K03209]
- EIF2S1 (327694): eukaryotic translation initiation factor 2 subunit 1 [K03237]
- CAT (531682): catalase [K03781; EC 1.11.1.6]
- CAPN2 (281662): calpain-2 catalytic subunit [K03853; EC 3.4.22.53]
- ND1 (3283877): NADH dehydrogenase subunit 1 [K03878; EC 7.1.1.2]
- ND2 (3283878): NADH dehydrogenase subunit 2 [K03879; EC 7.1.1.2]
- ND3 (3283884): NADH dehydrogenase subunit 3 [K03880; EC 7.1.1.2]
- ND4 (3283886): NADH dehydrogenase subunit 4 [K03881; EC 7.1.1.2]
- ND4L (3283885): NADH dehydrogenase subunit 4L [K03882; EC 7.1.1.2]
- ND5 (3283887): NADH dehydrogenase subunit 5 [K03883; EC 7.1.1.2]
- ND6 (3283888): NADH dehydrogenase subunit 6 [K03884; EC 7.1.1.2]
- NDUFS1 (288380): NADH-ubiquinone oxidoreductase 75 kDa subunit, mitochondrial precursor [K03934; EC 7.1.1.2]
- NDUFS2 (327697): NADH dehydrogenase [ubiquinone] iron-sulfur protein 2, mitochondrial precursor [K03935; EC 7.1.1.2]
- NDUFS3 (287327): NADH dehydrogenase [ubiquinone] iron-sulfur protein 3, mitochondrial precursor [K03936; EC 7.1.1.2]
- NDUFS4 (327680): NADH dehydrogenase [ubiquinone] iron-sulfur protein 4, mitochondrial precursor [K03937]
